# External stimuli response > pathogen > effector-triggered immunity (ETI) network > immunity suppressor protein (SOBER/TIPSY)

Organism: Setaria viridis
Source: MapMan bin assignment (PLAZA 5.0)

Genes assigned to this bin (3):
- LOC117848430 (probable carboxylesterase Os04g0669600)
- LOC117848431 (probable carboxylesterase Os04g0669500)
- LOC117848432 (probable inactive carboxylesterase Os04g0669700)

Identifier: 26.9.2.6
Parent bin: External stimuli response > pathogen > effector-triggered immunity (ETI) network
